Organism: Tepidiforma bonchosmolovskayae 3753O, genome GCF_008838325.1 (Chloroflexota); 6 of 9 orthologous groups of one pathway present.

- SecA, Preprotein translocase subunit SecA (COG0653): Tbon_RS07980 (WP_158067191.1, 866 aa)
- SecE, Preprotein translocase subunit SecE (COG0690): Tbon_RS01400 (WP_158065950.1, 114 aa)
- SecY, Preprotein translocase subunit SecY (COG0201): Tbon_RS09485 (WP_158067477.1, 443 aa)
- Srp, Signal recognition particle GTPase Srp/Ffh (COG0541): Tbon_RS10070 (WP_158067584.1, 438 aa)
- FtsY, Signal recognition particle GTPase FtsY (COG0552): Tbon_RS12505 (WP_158068008.1, 336 aa)
- YidC, Membrane protein insertase Oxa1/YidC/SpoIIIJ (COG0706): Tbon_RS06515 (WP_158066878.1, 286 aa)
Not found in this genome: SecB (COG1952), SecG (COG1314), Oxa1 (COG1422)

Pathway or system: Sec pathway.
